3-deoxy-D-manno-octulosonate biosynthesis in Sediminitomix flava

Class: Carbohydrate biosynthesis. Proteins placed by automatic annotation (unreviewed entries).

Sub-pathway: 3-deoxy-D-manno-octulosonate from D-ribulose 5-phosphate
Step 2 of 3: 3-deoxy-8-phosphooctulonate synthase (EC 2.5.1.55). Genes: BC781_11231 (A0A315YWI1)
  D-arabinose 5-phosphate + phosphoenolpyruvate + H2O = 3-deoxy-alpha-D-manno-2-octulosonate-8-phosphate + phosphate [RHEA:14053]
